oryzalexin A, B, and C biosynthesis

Organism: Oryza nivara
Source: OnivaraCyc enzyme list, placed on PMN pathways by enzyme name (computationally predicted pathway/genome database)

Identifier: PWY-7489
Pathway class: Terpenoid Phytoalexin Biosynthesis
Linked pathways: oryzalexin D -> oryzalexin D and E biosynthesis
Expected taxonomic range: Poaceae
Expected taxonomic range: Poaceae
References: PMID 20890488, 19662496, 20921179, 11935017, 11935018, 16381966, 17872948, 12005050, 21985968, 23795884, 17634747, 17480080

Summary (from the reference record of this pathway):
Oryzalexine such as oryzalexin A, oryzalexin B, oryzalexin C (this pathway) and oryzalexin D and oryzalexin E (see oryzalexin D and E biosynthesis) are inducible phytoalexins occurring in rice (Oryza sativa) which originate from geranylgeranyl diphosphate formed via the MEP-pathway (see superpathway of geranylgeranyl diphosphate biosynthesis II (via MEP)) [PMID 17634747]. They belong to the labdane-related diterpenoids [PMID 20890488] which have become an well researched subject because of the genetic clusters in rice which coordinate their biosyntheses [PMID 20921179] and are still considered a rare occurrence in the plant kingdom [PMID 19662496]. Oryzalexin A, oryzalexin B and oryzalexin C has been isolated from rice and shown to inhibit spore germination and germ tube growth of the blast fungus Pyricularia oryzae (now renamed to Magnaporthe grisea). Rice is one of the most important food plant in the world and the principal food crop in the lower-income countries which is mirrored in the extensive scientific literature, the sequencing of the genome of its two cultivars indica [PMID 11935017] and japonica [PMID 11935018] and the existence of curated databases involved in the annotation of genes, enzymes and pathways [PMID 16381966]. The oryzalexin A, B, and C biosynthesis pathway has been the subject of a PhD thesis which has not yet been published in peer reviewed journals and remains to be substantiated by the scientific community. However, the results are in line with published data [PMID 17872948, 12005050] and have been obtained by methods and materials used in other publications of the author (e.g. [PMID 21985968, 23795884]). The pathway describes the identification, purification, recombinant expression and biochemical characterization of oryzalexin synthases involved in the ketonization of oryzalexin D towards the formation of oryzalexin A, oryzalexin B and oryzalexin C. The enzymes in question have been codon optimized, N-terminally modified for bacterial expression and introduced to an modular metabolic engineered system in E. coli [PMID 17480080]. The three short chain dehydrogenase/reductases (SDR), i.e. MAS and its two paralogs MASL1 and MASL2 characterized in the study have the distinctive motifs typical for SDR's. MAS and MASL1 are also located in the gene cluster on chromosome 4 which coordinates the biosynthesis of momilactone A. MAS was shown to carry out the dehydrogenation of 3β-hydroxy-9β-pimara-7,15-diene-19,6β-olide at the 3-position yielding momilactone A as it has been shown before [PMID 17872948, 12005050] but was also able to catalyze the dehydrogenation of oryzalexin D and oryzalexin A at the 3-position yielding oryzalexin B and oryzalexin C, respectively. The same reactions are catalyzed by MASL1 indicating for the first time that genes (MAS, MASL1) of the momilactone biosynthetic gene cluster can act outside of a designated cluster. In contrary to MAS and MASL1 being restricted to the C3α-ketonization, MASL2 can carry out the hydroxyl oxidation at the C3α and C7β position of oryzalexin D yielding the respective ketone derivatives oryzalexin B and oryzalexin A. Moreover, MASL2 can further ketonize the 7β hydroxyl group of oryzalexin B and the 3α-hydroxyl group of oryzalexin A, in both cases forming oryzalexin C.

Steps:
1. oryzalexin D + NAD(P)+ => oryzalexin B + NAD(P)H + H+ (EC 1.1.1.-; RXN-15466)
   enzyme: oryzalexin B synthase, encoded by ONIVA06G12080, ONIVA04G09460, ONIVA04G02380
2. oryzalexin B + NAD(P)+ => oryzalexin C + NAD(P)H + H+ (EC 1.1.1.-; RXN-15465)
   no enzyme is linked to this step in the database
3. oryzalexin D + NAD(P)+ => oryzalexin A + NAD(P)H + H+ (EC 1.1.1.-; RXN-15464)
   no enzyme is linked to this step in the database
4. oryzalexin A + NAD(P)+ => oryzalexin C + NAD(P)H + H+ (EC 1.1.1.-; RXN-15467)
   enzyme: oryzalexin C synthase, encoded by ONIVA06G12080, ONIVA04G09460, ONIVA04G02380

Genes (3): ONIVA06G12080, ONIVA04G09460, ONIVA04G02380
